Organism: Citrus clementina
Source: MapMan bin assignment (PLAZA 5.0)

Genes assigned to this bin (1):
- LOC18046217 (NADH dehydrogenase [ubiquinone] 1 beta subcomplex subunit 10-B)

MapMan bin: Cellular respiration > oxidative phosphorylation > NADH dehydrogenase complex > non-core modules > beta subcomplex > component NDUFB10
Identifier: 2.4.1.4.2.8
Parent bin: Cellular respiration > oxidative phosphorylation > NADH dehydrogenase complex > non-core modules > beta subcomplex
